Hypericibacter-adhaerens (paromita98/RECONSTRUCTION-OF-GENOME-SCALE-METABOLIC-MODEL): arsenate detoxification I
Organism: Hypericibacter adhaerens
3 reactions and 31 genes.

1. ATP phosphohydrolase (protein-secreting), EC 7.1.2.2, 3.6.3.14
   H2O + ATP => Phosphate + H+ + ADP  (cytosol)
   Genes: NZ_CP042582_1_5217949_5216423 or NZ_CP042582_1_1174458_1175528 or NZ_CP042582_1_1185364_1184279 or NZ_CP042582_1_1493488_1494483 or NZ_CP042582_1_2163517_2164590 or NZ_CP042582_1_2177406_2176384 or NZ_CP042582_1_2292031_2292870 or NZ_CP042582_1_2459916_2458855 or NZ_CP042582_1_2898009_2897002 or NZ_CP042582_1_3239736_3238672 or NZ_CP042582_1_3393399_3392464 or NZ_CP042582_1_3405335_3406087 or NZ_CP042582_1_4635718_4634663 or NZ_CP042582_1_4856798_4857874 or NZ_CP042582_1_5208186_5207281 or NZ_CP042582_1_5802232_5801198

2. phosphate-transporting ATPase, EC 3.6.3.27, 3.A.1.7.-, 7.3.2.1
   H2O [cytosol] + ATP [cytosol] + Phosphate [extracellular space] => 2 Phosphate [cytosol] + H+ [cytosol] + ADP [cytosol]
   Genes: NZ_CP042582_1_3402386_3403369 or NZ_CP042582_1_3405335_3406087 or NZ_CP042582_1_4393162_4394172 or NZ_CP042582_1_4617207_4615549

3. ATP phosphohydrolase (ferric-ion-transporting), EC 3.6.3.30, 7.2.2.e
   H2O [cytosol] + ATP [cytosol] + fe3 [extracellular space] => Phosphate [cytosol] + H+ [cytosol] + fe3 [cytosol] + ADP [cytosol]
   Genes: NZ_CP042582_1_1211346_1210375 or NZ_CP042582_1_1708178_1706007 or NZ_CP042582_1_2161914_2163458 or NZ_CP042582_1_2163508_2164338 or NZ_CP042582_1_2217888_2218790 or NZ_CP042582_1_2614832_2612835 or NZ_CP042582_1_3160685_3159648 or NZ_CP042582_1_3529646_3528624 or NZ_CP042582_1_4768229_4766487 or NZ_CP042582_1_5247734_5245953 or NZ_CP042582_1_5326738_5325794 or NZ_CP042582_1_5811891_5812727